A KEGG organism pathway
Organism: Orcinus orca (killer whale) (Eukaryotes > Animals > Mammals > Artiodactyla)
The steps and any description are KEGG's general ones. This genome's genes are matched to them by orthology.

## Interactions and regulation (reference wiring, genes placed by orthology)
- L-Glutamate activates GRIA1/GRIA2, GRIN1 group (GRIN1, GRIN2A, GRIN2B, GRIN2C, GRIN2D) and GRM1/GRM5.
- GRIA1/GRIA2 acts indirectly on GRIN1 group.
- GRIN1 group is linked to CALM2 group (CALM2, CALML6, CALM3, CALM1, 101282017 [CALM], 101284096 [CALM], 105748632 [CALM], 125961823 [CALM], 125961824 [CALM], 125961825 [CALM], 125961826 [CALM], 125961827 [CALM], 125961828 [CALM]) via Calcium cation.
- CALM2 group is linked to CACNA1C and ITPR1/ITPR2/ITPR3 via Calcium cation.
- CALM2 group activates PPP3CC group (PPP3CC, PPP3CA, PPP3CB, PPP3R1, PPP3R2), ADCY1/ADCY8, CAMK2D group (CAMK2D, CAMK2A, CAMK2G, CAMK2B), HRAS group (HRAS, KRAS, NRAS, 101271947 [HRAS]) and CAMK4.
- ADCY1/ADCY8 is linked to PRKACA/PRKACB and RAPGEF3 via 3',5'-Cyclic AMP.
- RAPGEF3 activates RAP1A/RAP1B.
- RAP1A/RAP1B activates BRAF/RAF1/ARAF.
- BRAF/RAF1/ARAF activates MAP2K1/MAP2K2.
- MAP2K1/MAP2K2 activates MAPK1/MAPK3.
- MAPK1/MAPK3 activates RPS6KA3 group (RPS6KA3, RPS6KA2, RPS6KA1, RPS6KA6).
- RPS6KA3 group activates ATF4 by phosphorylation.
- PRKACA/PRKACB activates RAP1A/RAP1B and MAPK1/MAPK3.
- PRKACA/PRKACB activates GRIA1/GRIA2 and PPP1R1A by phosphorylation.
- PPP1R1A inhibits PPP1CB/PPP1CA/PPP1CC.
- PPP1CB/PPP1CA/PPP1CC inhibits CAMK2D group.
- CAMK2D group activates GRM1/GRM5.
- CAMK2D group activates GRIA1/GRIA2 by phosphorylation.
- CAMK2D group acts indirectly on MAPK1/MAPK3.
- GRM1/GRM5 activates 101279781 [GNAQ].
- 101279781 [GNAQ] activates PLCB1 group (PLCB1, PLCB4, PLCB3, PLCB2).
- PLCB1 group is linked to PRKCA/PRKCB/PRKCG via Diacylglycerol.
- PLCB1 group is linked to ITPR1/ITPR2/ITPR3 via D-myo-Inositol 1,4,5-trisphosphate.
- PRKCA/PRKCB/PRKCG acts indirectly on GRIN1 group.
- PPP3CC group inhibits PPP1R1A.
- HRAS group activates BRAF/RAF1/ARAF.
- CAMK4 activates CREBBP/EP300 by phosphorylation.
- CREBBP/EP300 binds ATF4.

## Genes
- CALM2 (101273078): calmodulin-2 [K02183]
- CALML6 (101278649): calmodulin-like protein 6 [K02183]
- CALM3 (101279979): calmodulin-3 [K02183]
- 101282017: calmodulin-alpha-like isoform X1 [K02183]
- 101284096: calmodulin-1-like [K02183]
- CALM1 (101285814): calmodulin-1 [K02183]
- 105748632: LOW QUALITY PROTEIN: myosin light chain 1, skeletal muscle isoform-like [K02183]
- 125961823: calmodulin-1-like [K02183]
- 125961824: calmodulin-1-like [K02183]
- 125961825: calmodulin-1-like [K02183]
- 125961826: calmodulin-1-like [K02183]
- 125961827: calmodulin-1-like [K02183]
- 125961828: calmodulin-1-like [K02183]
- PRKCA (101276350): protein kinase C alpha type [K02677; EC 2.7.11.13]
- 101271947: GTPase HRas-like isoform X4 [K02833]
- HRAS (101286301): GTPase HRas isoform X2 [K02833]
- PRKACA (101272376): cAMP-dependent protein kinase catalytic subunit alpha [K04345; EC 2.7.11.11]
- PRKACB (101273911): cAMP-dependent protein kinase catalytic subunit beta isoform X1 [K04345; EC 2.7.11.11]
- PPP3CC (101271019): serine/threonine-protein phosphatase 2B catalytic subunit gamma isoform isoform X7 [K04348; EC 3.1.3.16]
- PPP3CA (101278517): protein phosphatase 3 catalytic subunit alpha isoform X3 [K04348; EC 3.1.3.16]
- PPP3CB (101286888): serine/threonine-protein phosphatase 2B catalytic subunit beta isoform isoform X7 [K04348; EC 3.1.3.16]
- RAP1A (101287340): ras-related protein Rap-1A isoform X1 [K04353]
- BRAF (101277195): serine/threonine-protein kinase B-raf isoform X4 [K04365; EC 2.7.11.1]
- RAF1 (101272984): RAF proto-oncogene serine/threonine-protein kinase isoform X1 [K04366; EC 2.7.11.1]
- MAP2K1 (101286388): dual specificity mitogen-activated protein kinase kinase 1 [K04368; EC 2.7.12.2]
- MAP2K2 (101287162): dual specificity mitogen-activated protein kinase kinase 2 isoform X1 [K04369; EC 2.7.12.2]
- MAPK1 (101273287): mitogen-activated protein kinase 1 isoform X1 [K04371; EC 2.7.11.24]
- MAPK3 (101289394): mitogen-activated protein kinase 3 [K04371; EC 2.7.11.24]
- RPS6KA3 (101270674): ribosomal protein S6 kinase alpha-3 isoform X2 [K04373; EC 2.7.11.1]
- RPS6KA2 (101273796): ribosomal protein S6 kinase alpha-2 isoform X2 [K04373; EC 2.7.11.1]
- RPS6KA1 (101276233): ribosomal protein S6 kinase alpha-1 isoform X2 [K04373; EC 2.7.11.1]
- RPS6KA6 (101287577): ribosomal protein S6 kinase alpha-6 isoform X2 [K04373; EC 2.7.11.1]
- ATF4 (101283438): cyclic AMP-dependent transcription factor ATF-4 [K04374]
- CREBBP (101281894): CREB-binding protein isoform X2 [K04498; EC 2.3.1.48]
- EP300 (101287751): histone acetyltransferase p300 [K04498; EC 2.3.1.48]
- CAMK2D (101269181): calcium/calmodulin-dependent protein kinase type II subunit delta isoform X16 [K04515; EC 2.7.11.17]
- CAMK2A (101271879): calcium/calmodulin-dependent protein kinase type II subunit alpha isoform X1 [K04515; EC 2.7.11.17]
- CAMK2G (101281498): calcium/calmodulin-dependent protein kinase type II subunit gamma isoform X8 [K04515; EC 2.7.11.17]
- CAMK2B (101287513): calcium/calmodulin-dependent protein kinase type II subunit beta isoform X5 [K04515; EC 2.7.11.17]
- GRM1 (101286756): metabotropic glutamate receptor 1 isoform X1 [K04603]
- GRM5 (101280226): metabotropic glutamate receptor 5 isoform X2 [K04604]
- 101279781: guanine nucleotide-binding protein G(q) subunit alpha [K04634]
- CACNA1C (101272740): voltage-dependent L-type calcium channel subunit alpha-1C isoform X7 [K04850]
- ITPR1 (101282737): inositol 1,4,5-trisphosphate receptor type 1 isoform X2 [K04958]
- ITPR2 (101281155): inositol 1,4,5-trisphosphate receptor type 2 isoform X1 [K04959]
- ITPR3 (101280894): inositol 1,4,5-trisphosphate receptor type 3 isoform X1 [K04960]
- GRIA1 (101289103): glutamate receptor 1 isoform X1 [K05197]
- GRIA2 (101277565): glutamate receptor 2 isoform X4 [K05198]
- GRIN1 (101278622): glutamate receptor ionotropic, NMDA 1 isoform X4 [K05208]
- GRIN2A (101270526): glutamate receptor ionotropic, NMDA 2A [K05209]
- GRIN2B (101285554): glutamate receptor ionotropic, NMDA 2B [K05210]
- GRIN2C (101286467): glutamate receptor ionotropic, NMDA 2C isoform X4 [K05211]
- GRIN2D (101270626): glutamate receptor ionotropic, NMDA 2D [K05212]
- PLCB1 (101270548): 1-phosphatidylinositol 4,5-bisphosphate phosphodiesterase beta-1 isoform X1 [K05858; EC 3.1.4.11]
- PLCB4 (101270961): 1-phosphatidylinositol 4,5-bisphosphate phosphodiesterase beta-4 isoform X1 [K05858; EC 3.1.4.11]
- PLCB3 (101274558): 1-phosphatidylinositol 4,5-bisphosphate phosphodiesterase beta-3 isoform X1 [K05858; EC 3.1.4.11]
- PLCB2 (101281417): 1-phosphatidylinositol 4,5-bisphosphate phosphodiesterase beta-2 isoform X9 [K05858; EC 3.1.4.11]
- CAMK4 (101273696): calcium/calmodulin-dependent protein kinase type IV isoform X1 [K05869; EC 2.7.11.17]
- PPP3R1 (101272877): calcineurin subunit B type 1 [K06268]
- PPP3R2 (105748080): LOW QUALITY PROTEIN: calcineurin subunit B type 2 [K06268]
- PPP1CB (101280558): serine/threonine-protein phosphatase PP1-beta catalytic subunit [K06269; EC 3.1.3.16]
- PPP1CA (101285623): serine/threonine-protein phosphatase PP1-alpha catalytic subunit [K06269; EC 3.1.3.16]
- PPP1CC (101286983): serine/threonine-protein phosphatase PP1-gamma catalytic subunit [K06269; EC 3.1.3.16]
- KRAS (101281897): GTPase KRas isoform X2 [K07827]
- NRAS (101276138): GTPase NRas [K07828]
- RAP1B (101284281): ras-related protein Rap-1b [K07836]
- RAPGEF3 (101278657): rap guanine nucleotide exchange factor 3 isoform X5 [K08014]
- ADCY1 (101278368): adenylate cyclase type 1 isoform X1 [K08041; EC 4.6.1.1]
- ADCY8 (101273171): adenylate cyclase type 8 isoform X1 [K08048; EC 4.6.1.1]
- PPP1R1A (101274193): protein phosphatase 1 regulatory subunit 1A [K08050]
- ARAF (101271966): serine/threonine-protein kinase A-Raf isoform X1 [K08845; EC 2.7.11.1]
- PRKCB (101277002): protein kinase C beta type isoform X1 [K19662; EC 2.7.11.13]
- PRKCG (101276418): protein kinase C gamma type isoform X1 [K19663; EC 2.7.11.13]

The pathway described above: Long-term potentiation - Orcinus orca (killer whale)
KEGG pathway oor04720
Class: Organismal Systems > Nervous system

Hippocampal long-term potentiation (LTP), a long-lasting increase in synaptic efficacy, is the molecular basis for learning and memory. Tetanic stimulation of afferents in the CA1 region of the hippocampus induces glutamate release and activation of glutamate receptors in dendritic spines. A large increase in [Ca2+]i resulting from influx through NMDA receptors leads to constitutive activation of CaM kinase II (CaM KII) . Constitutively active CaM kinase II phosphorylates AMPA receptors, resulting in potentiation of the ionic conductance of AMPA receptors. Early-phase LTP (E-LTP) expression is due, in part, to this phosphorylation of the AMPA receptor. It is hypothesized that postsynaptic Ca2+ increases generated through NMDA receptors activate several signal transduction pathways including the Erk/MAP kinase and cAMP regulatory pathways. The convergence of these pathways at the level of the CREB/CRE transcriptional pathway may increase expression of a family of genes required for late-phase LTP (L-LTP).
